# Arginine biosynthesis - Brevundimonas vancanneytii
KEGG pathway bvy00220
Organism: Brevundimonas vancanneytii (Prokaryotes > Bacteria > Alphaproteobacteria > Brevundimonas)
Projected from a reference pathway through KEGG orthologs, so not all of it need apply to this organism.
Class: Metabolism > Amino acid metabolism

## Ornithine biosynthesis, glutamate => ornithine (module M00028, complete in this genome)
(1) L-Glutamate => N-Acetyl-L-glutamate. Acetyl-CoA + L-Glutamate <=> CoA + N-Acetyl-L-glutamate (R00259, EC 2.3.1.1). Catalysed by glutamate N-acetyltransferase / amino-acid N-acetyltransferase: argJ_1 (NCTC9239_02974), argJ_2 (NCTC9239_02975).
(2) N-Acetyl-L-glutamate => N-Acetyl-L-glutamate 5-phosphate. ATP + N-Acetyl-L-glutamate <=> ADP + N-Acetyl-L-glutamate 5-phosphate (R02649, EC 2.7.2.8). Catalysed by acetylglutamate kinase: argB (NCTC9239_02822).
(3) N-Acetyl-L-glutamate 5-phosphate => N-Acetyl-L-glutamate 5-semialdehyde. N-Acetyl-L-glutamate 5-semialdehyde + Orthophosphate + NADP+ <=> N-Acetyl-L-glutamate 5-phosphate + NADPH + H+ (R03443, EC 1.2.1.38). Catalysed by N-acetyl-gamma-glutamyl-phosphate reductase: argC (NCTC9239_01225).
(4) N-Acetyl-L-glutamate 5-semialdehyde => N-Acetylornithine. N-Acetylornithine + 2-Oxoglutarate <=> N-Acetyl-L-glutamate 5-semialdehyde + L-Glutamate (R02283, EC 2.6.1.11). Catalysed by acetylornithine/N-succinyldiaminopimelate aminotransferase: argD (NCTC9239_00064), aruC (NCTC9239_02688).
(5) N-Acetylornithine <=> L-Ornithine. N-Acetylornithine + L-Glutamate <=> L-Ornithine + N-Acetyl-L-glutamate (R02282, EC 2.3.1.35). Catalysed by glutamate N-acetyltransferase / amino-acid N-acetyltransferase: argJ_1, argJ_2.

## Arginine biosynthesis, ornithine => arginine (module M00844, complete in this genome)
(1) Carbamoyl phosphate + L-Ornithine => L-Citrulline. Carbamoyl phosphate + L-Ornithine <=> Orthophosphate + L-Citrulline (R01398, EC 2.1.3.3). Catalysed by ornithine carbamoyltransferase: argF (NCTC9239_00065).
(2) L-Citrulline + L-Aspartate => N-(L-Arginino)succinate. ATP + L-Citrulline + L-Aspartate <=> AMP + Diphosphate + N-(L-Arginino)succinate (R01954, EC 6.3.4.5). Catalysed by argininosuccinate synthase: argG (NCTC9239_03247).
(3) N-(L-Arginino)succinate => L-Arginine + Fumarate. N-(L-Arginino)succinate <=> Fumarate + L-Arginine (R01086, EC 4.3.2.1). Catalysed by argininosuccinate lyase: argH (NCTC9239_00252).

## Ornithine-ammonia cycle (module M00978, partly present)
(1) Ammonia => L-Glutamine. ATP + L-Glutamate + Ammonia <=> ADP + Orthophosphate + L-Glutamine (R00253, EC 6.3.1.2). Catalysed by glutamine synthetase: glnA (NCTC9239_01676).
(2) L-Glutamine => Carbamoyl phosphate. 2 ATP + L-Glutamine + HCO3- + H2O <=> 2 ADP + Orthophosphate + L-Glutamate + Carbamoyl phosphate (R00575, EC 6.3.5.5). Catalysed by carbamoyl-phosphate synthase large subunit: carB (NCTC9239_00439); carbamoyl-phosphate synthase small subunit: carA (NCTC9239_00445).
(3) Carbamoyl phosphate => L-Citrulline. Reaction R01398 (argF), as in step 1 of module M00844.
(4) L-Citrulline => N-(L-Arginino)succinate. Reaction R01954 (argG), as in step 2 of module M00844.
(5) N-(L-Arginino)succinate => L-Arginine. Reaction R01086 (argH), as in step 3 of module M00844.
(6) L-Arginine => CO2 + Ammonia. Reaction R13308. No gene is listed for this step.

## Further reactions
- L-Glutamate <=> Ammonia. L-Glutamate + NAD+ + H2O <=> 2-Oxoglutarate + Ammonia + NADH + H+ (R00243, EC 1.4.1.2). Catalysed by glutamate dehydrogenase: gdhB (NCTC9239_03305).
- L-Glutamate <=> Ammonia. L-Glutamate + NADP+ + H2O <=> 2-Oxoglutarate + Ammonia + NADPH + H+ (R00248, EC 1.4.1.4). Catalysed by glutamate dehydrogenase (NADP+): gluD (NCTC9239_03245).
- L-Glutamine => Ammonia. L-Glutamine + H2O <=> L-Glutamate + Ammonia (R00256, EC 3.5.1.2, 6.3.5.5). Catalysed by carbamoyl-phosphate synthase large subunit: carB; carbamoyl-phosphate synthase small subunit: carA; phosphoribosylformylglycinamidine synthase subunit PurQ / glutaminase: purQ (NCTC9239_00777).
- 2-Oxoglutarate => L-Glutamate. L-Aspartate + 2-Oxoglutarate <=> Oxaloacetate + L-Glutamate (R00355, EC 2.6.1.1). Catalysed by aspartate aminotransferase: NCTC9239_01818.

## Modules complete in this genome
- Ornithine biosynthesis, glutamate => ornithine (M00028)
- Arginine biosynthesis, ornithine => arginine (M00844)
